A KEGG organism pathway
Organism: Pseudomonas iranensis (Prokaryotes > Bacteria > other Gammaproteobacteria > Pseudomonas)
Derived from the reference map by orthology, which does not show that the pathway is active here.
Only part of this genome's gene assignments is listed here.

Reaction sequence 1 (genes listed for only part of it)
(1) Triacylglycerol => 1,2-Diacyl-sn-glycerol. Triacylglycerol + H2O <=> 1,2-Diacyl-sn-glycerol + Fatty acid (R02250, EC 3.1.1.3). Catalysed by triacylglycerol lipase: HU724_003785, HU724_013110.
(2) 1,2-Diacyl-sn-glycerol => 1-Acylglycerol. 1,2-Diacyl-sn-glycerol + H2O <=> 1-Acylglycerol + Fatty acid (R02687, EC 3.1.1.3). Catalysed by triacylglycerol lipase: HU724_003785, HU724_013110.
(3) 1-Acylglycerol => Glycerol. Reaction R01351.

Further reactions
  sn-Glycerol 3-phosphate => 1-Acyl-sn-glycerol 3-phosphate. sn-Glycerol 3-phosphate + Acyl-CoA <=> 1-Acyl-sn-glycerol 3-phosphate + CoA (R00851, EC 2.3.1.15). Catalysed by glycerol-3-phosphate O-acyltransferase: plsB (HU724_006265).
  1-Acyl-sn-glycerol 3-phosphate => Phosphatidate. Phosphatidate + CoA <=> 1-Acyl-sn-glycerol 3-phosphate + Acyl-CoA (R02241, EC 2.3.1.51). Catalysed by 1-acyl-sn-glycerol-3-phosphate acyltransferase: HU724_001035, HU724_009435.
  Glycerol => sn-Glycerol 3-phosphate. ATP + Glycerol <=> ADP + sn-Glycerol 3-phosphate (R00847, EC 2.7.1.30). Catalysed by glycerol kinase: glpK (HU724_022610).
  Acyl phosphate + sn-Glycerol 3-phosphate => 1-Acyl-sn-glycerol 3-phosphate. Acyl phosphate + sn-Glycerol 3-phosphate <=> 1-Acyl-sn-glycerol 3-phosphate + Orthophosphate (R12241, EC 2.3.1.275). Catalysed by acyl phosphate:glycerol-3-phosphate acyltransferase: plsY (HU724_025710).
  1,2-Diacyl-sn-glycerol => Phosphatidate. ATP + 1,2-Diacyl-sn-glycerol <=> ADP + Phosphatidate (R02240, EC 2.7.1.107). Catalysed by diacylglycerol kinase (ATP): HU724_006670.
  D-Glycerate => 2-Phospho-D-glycerate. D-Glycerate + ATP <=> 2-Phospho-D-glycerate + ADP (R08572, EC 2.7.1.165). Catalysed by glycerate 2-kinase: HU724_015865; glycerate 2-kinase: HU724_008655.
  Glycerol <=> D-Glyceraldehyde. Glycerol + NADP+ <=> D-Glyceraldehyde + NADPH + H+ (R01041, EC 1.1.1.2). Catalysed by alcohol dehydrogenase (NADP+): HU724_011645, HU724_020605.
  Acyl-[acyl-carrier protein] => Acyl phosphate. Acyl-[acyl-carrier protein] + Orthophosphate <=> Acyl phosphate + Acyl-carrier protein (R12240, EC 2.3.1.274). Catalysed by phosphate acyltransferase: plsX (HU724_020800).

The pathway described above: Glycerolipid metabolism - Pseudomonas iranensis
KEGG pathway pie00561
Class: Metabolism > Lipid metabolism
